EMBL GEMs Deinococcus puniceus DY1: Cysteine Metabolism
Organism: Deinococcus puniceus DY1
13 reactions and 15 genes.
The model file names no subsystems; reactions are grouped by the subsystem or pathway that their identifiers have in BiGG, VMH, KEGG or MetaCyc, so a group may be only a fragment of its pathway.

1. Alanyl aminopeptidase (cys-gly), EC 3.4.13.18
   Cys-Gly + H2O -> L-Cysteine + Glycine  (cytosol)
   Genes: WP_064015483.1 or WP_082869655.1

2. Cysteine synthase  Thiosulfate, EC 2.5.1.47, 2.5.1.49, 4.2.99.8
   O-Acetyl-L-serine + Reduced thioredoxin + Thiosulfate <-> Acetate + L-Cysteine + H+ + Sulfite + Oxidized thioredoxin  (cytosol)
   Genes: WP_064014275.1

3. Cysteine Desulfhydrase, EC 4.4.1.8
   L-Cysteine + H2O -> Hydrogen sulfide + Ammonium + Pyruvate  (cytosol)
   Genes: WP_064014512.1

4. Cysteine synthase, EC 2.5.1.65
   O-Acetyl-L-serine + Hydrogen sulfide -> Acetate + L-Cysteine + H+  (cytosol)
   Genes: WP_064014275.1 or WP_064016010.1

5. Cysteine desulfurase
   L-Cysteine -> L-Alanine + Sulfur  (cytosol)
   Genes: WP_064015483.1

6. Cysteine transaminase, EC 2.6.1.3
   2-Oxoglutarate + L-Cysteine <-> L-Glutamate + Mercaptopyruvate  (cytosol)
   Genes: WP_064015381.1

7. Cysteine synthase, EC 2.5.1.47, 2.5.1.65
   O-Acetyl-L-serine + Hydrogen sulfide -> Acetate + L-Cysteine  (cytosol)
   Genes: WP_064014275.1

8. Sulfate adenyltransferase, EC 2.7.7.4
   ATP + GTP + H2O + Sulfate -> Adenosine 5'-phosphosulfate + GDP + Phosphate + Diphosphate  (cytosol)
   Genes: WP_064015142.1

9. Adenylyl-sulfate kinase, EC 2.7.1.25
   Adenosine 5'-phosphosulfate + ATP -> ADP + H+ + 3'-Phosphoadenylyl sulfate  (cytosol)
   Genes: WP_064015017.1

10. Phosphoadenylyl-sulfate reductase (thioredoxin), EC 1.8.4.8
   3'-Phosphoadenylyl sulfate + Reduced thioredoxin -> 2 H+ + Adenosine 3',5'-bisphosphate + Sulfite + Oxidized thioredoxin  (cytosol)
   Genes: WP_064014976.1 or WP_064015018.1 or WP_064015333.1

11. 3',5'-bisphosphate nucleotidase, EC 3.1.3.7
   H2O + Adenosine 3',5'-bisphosphate -> AMP + Phosphate  (cytosol)
   Genes: WP_064013672.1 or WP_064014177.1

12. Serine O-acetyltransferase, EC 2.3.1.30
   Acetyl-CoA + L-Serine <-> O-Acetyl-L-serine + CoA  (cytosol)
   Genes: WP_064015088.1

13. O-acetyl-L-serine sulfhydrylase, EC 2.5.1.47
   O-Acetyl-L-serine + Thiosulfate -> Acetate + S-Sulfo-L-cysteine  (cytosol)
   Genes: WP_064014275.1 or WP_064014648.1